MED4: predicted functional interactions
Reactome functional interaction network. Organism: Homo sapiens.

MED4 has a predicted functional interaction (classifier score) with ACTL6A (0.93), BRD3 (0.93), CCAR1 (0.94), CCNH (0.94), CDK9 (0.90), CTDP1 (0.91), EDRF1 (0.91), ERCC2 (0.94), ERCC3 (0.94), FOXJ3 (0.91), GTF2A1 (0.98), GTF2A2 (0.98), GTF2B (0.98), GTF2E1 (0.98), GTF2E2 (0.98), GTF2F1 (0.98), GTF2F2 (0.98), GTF2H1 (0.93), GTF2H2 (0.94), GTF2H3 (0.94), GTF2H4 (0.94), GTF2H5 (0.94), HNRNPD (0.91), JUN (0.89), MED12L (0.91), MNAT1 (0.96), POLR2A (0.96), POLR2B (0.97), POLR2C (0.95), POLR2D (0.96), POLR2E (0.95), POLR2F (0.94), POLR2G (0.96), POLR2H (0.94), POLR2I (0.96), POLR2J (0.96), POLR2K (0.94), POLR2L (0.95), RPAP2 (0.91), RRN3 (0.88), SGF29 (0.89), SMARCC2 (0.88), SMARCD1 (0.93), SMARCD2 (0.91), SUPT16H (0.91), TADA2A (0.91), TADA2B (0.91), TAF1 (0.89), TAF10 (0.95), TAF11 (0.96), TAF12 (0.97), TAF13 (0.96), TAF2 (0.91), TAF4 (0.96), TAF5 (0.89), TAF6 (0.97), TAF7 (0.92), TAF8 (0.93), TBP (0.98), TCEA1 (0.96), TCEA2 (0.92), TP53BP1 (0.91), TRIP4 (0.91), WWP2 (0.89).